L-phenylalanine biosynthesis in Nonomuraea terrae

Class: Amino-acid biosynthesis. Proteins placed by automatic annotation (unreviewed entries).

Sub-pathway: phenylpyruvate from prephenate
Step 1 of 1: prephenate dehydratase (EC 4.2.1.51). Genes: pheA (E1286_11485, A0A4R4YZA3)
  prephenate + H(+) = 3-phenylpyruvate + CO2 + H2O [RHEA:21648]
